EMBL GEMs Thioalkalivibrio nitratireducens DSM 14787: Membrane Lipid Metabolism
Organism: Thioalkalivibrio nitratireducens DSM 14787
48 reactions and 15 genes.
The model file names no subsystems; reactions are grouped by the subsystem or pathway that their identifiers have in BiGG, VMH, KEGG or MetaCyc, so a group may be only a fragment of its pathway.

1. Acyl-CoA dehydrogenase (butanoyl-CoA) (ACOAD1f), EC 1.3.99.3
   Butanoyl-CoA + FAD ⇌ Crotonoyl-CoA + FADH2  (cytosol)
   Genes: WP_015257858.1

2. 3-hydroxyacyl-CoA dehydratase (3-hydroxybutanoyl-CoA) (ECOAH1), EC 4.2.1.55
   (S)-3-Hydroxybutanoyl-CoA ⇌ Crotonoyl-CoA + H2O  (cytosol)
   Genes: WP_015257860.1

3. Acyl-CoA dehydrogenase (hexanoyl-CoA) (ACOAD2f), EC 1.3.99.3
   FAD + Hexanoyl-CoA (n-C6:0CoA) ⇌ FADH2 + Trans-Hex-2-enoyl-CoA  (cytosol)
   Genes: WP_015257858.1

4. 3-hydroxyacyl-CoA dehydratase (3-hydroxyhexanoyl-CoA) (ECOAH2), EC 4.2.1.74
   (S)-3-Hydroxyhexanoyl-CoA ⇌ H2O + Trans-Hex-2-enoyl-CoA  (cytosol)
   Genes: WP_015257860.1

5. Acyl-CoA dehydrogenase (octanoyl-CoA) (ACOAD3f), EC 1.3.99.3
   FAD + Octanoyl-CoA (n-C8:0CoA) ⇌ FADH2 + Trans-Oct-2-enoyl-CoA  (cytosol)
   Genes: WP_015257858.1

6. 3-hydroxyacyl-CoA dehydratase (3-hydroxyoctanoyl-CoA) (ECOAH3), EC 4.2.1.74
   (S)-3-Hydroxyoctanoyl-CoA ⇌ H2O + Trans-Oct-2-enoyl-CoA  (cytosol)
   Genes: WP_015257860.1

7. Acyl-CoA dehydrogenase (decanoyl-CoA) (ACOAD4f), EC 1.3.99.3
   Decanoyl-CoA (n-C10:0CoA) + FAD ⇌ Trans-Dec-2-enoyl-CoA + FADH2  (cytosol)
   Genes: WP_015257858.1

8. 3-hydroxyacyl-CoA dehydratase (3-hydroxydecanoyl-CoA) (ECOAH4), EC 4.2.1.74
   (S)-3-Hydroxydecanoyl-CoA ⇌ Trans-Dec-2-enoyl-CoA + H2O  (cytosol)
   Genes: WP_015257860.1

9. Acyl-CoA dehydrogenase (dodecanoyl-CoA) (ACOAD5f), EC 1.3.99.3
   Dodecanoyl-CoA (n-C12:0CoA) + FAD → Trans-Dodec-2-enoyl-CoA + FADH2  (cytosol)
   Genes: WP_015257858.1

10. 3-hydroxyacyl-CoA dehydratase (3-hydroxydodecanoyl-CoA) (ECOAH5), EC 4.2.1.74
   (S)-3-Hydroxydodecanoyl-CoA ⇌ Trans-Dodec-2-enoyl-CoA + H2O  (cytosol)
   Genes: WP_015257860.1

11. Acyl-CoA dehydrogenase (tetradecanoyl-CoA) (ACOAD6f), EC 1.3.99.3
   FAD + Tetradecanoyl-CoA (n-C14:0CoA) ⇌ FADH2 + Trans-Tetradec-2-enoyl-CoA  (cytosol)
   Genes: WP_015257858.1

12. 3-cis-2-trans-enoyl-CoA isomerase (CTECOAI6), EC 5.3.3.8
   Tetradecenoyl-CoA (n-C14:1CoA) ⇌ Trans-Tetradec-2-enoyl-CoA  (cytosol)

13. 3-hydroxyacyl-CoA dehydratase (3-hydroxytetradecanoyl-CoA) (ECOAH6), EC 4.2.1.74
   (S)-3-Hydroxytetradecanoyl-CoA ⇌ H2O + Trans-Tetradec-2-enoyl-CoA  (cytosol)
   Genes: WP_015257860.1

14. Acyl-CoA dehydrogenase (octadecanoyl-CoA) (ACOAD8f)
   FAD + Stearoyl-CoA (n-C18:0CoA) ⇌ FADH2 + Trans-Octadec-2-enoyl-CoA  (cytosol)
   Genes: WP_015257858.1

15. 3-hydroxyacyl-CoA dehydratase (3-hydroxyoctadecanoyl-CoA) (ECOAH8), EC 4.2.1.134
   (S)-3-Hydroxyoctadecanoyl-CoA ⇌ H2O + Trans-Octadec-2-enoyl-CoA  (cytosol)
   Genes: WP_015257860.1

16. Acetyl-CoA C-acetyltransferase (ACACT1r), EC 2.3.1.9
   2 Acetyl-CoA ⇌ Acetoacetyl-CoA + CoA  (cytosol)
   Genes: WP_015258052.1

17. 3-hydroxyacyl-CoA dehydrogenase (acetoacetyl-CoA) (HACD1), EC 1.1.1.35
   Acetoacetyl-CoA + H+ + NADH ⇌ (S)-3-Hydroxybutanoyl-CoA + NAD+  (cytosol)
   Genes: WP_015257860.1

18. 3-hydroxyacyl-CoA dehydrogenase (acetoacetyl-CoA) (HACD1i), EC 1.1.1.35
   (S)-3-Hydroxybutanoyl-CoA + NAD+ → Acetoacetyl-CoA + H+ + NADH  (cytosol)
   Genes: WP_015257860.1

19. 3-ketoacyl-CoA thiolase (KAT1), EC 2.3.1.9
   Acetoacetyl-CoA + CoA → 2 Acetyl-CoA  (cytosol)

20. Acetyl-CoA C-acyltransferase (octanoyl-CoA) (r) (ACACT4r), EC 2.3.1.9
   Acetyl-CoA + Octanoyl-CoA (n-C8:0CoA) ⇌ 3-Oxodecanoyl-CoA + CoA  (cytosol)

21. 3-hydroxyacyl-CoA dehydrogenase (3-oxodecanoyl-CoA) (HACD4), EC 1.1.1.35
   3-Oxodecanoyl-CoA + H+ + NADH ⇌ (S)-3-Hydroxydecanoyl-CoA + NAD+  (cytosol)
   Genes: WP_015257860.1

22. 3-hydroxyacyl-CoA dehydrogenase (3-oxodecanoyl-CoA) (HACD4i), EC 1.1.1.35
   (S)-3-Hydroxydecanoyl-CoA + NAD+ → 3-Oxodecanoyl-CoA + H+ + NADH  (cytosol)
   Genes: WP_015257860.1

23. Acetyl-CoA C-acyltransferase (tetradecanoyl-CoA) (r) (ACACT7r), EC 2.3.1.9
   Acetyl-CoA + Tetradecanoyl-CoA (n-C14:0CoA) ⇌ 3-Oxohexadecanoyl-CoA + CoA  (cytosol)

24. 3-hydroxyacyl-CoA dehydrogenase (3-oxohexadecanoyl-CoA) (HACD7), EC 1.1.1.35
   3-Oxohexadecanoyl-CoA + H+ + NADH ⇌ (S)-3-Hydroxyhexadecanoyl-CoA + NAD+  (cytosol)
   Genes: WP_015257860.1

25. 3-hydroxyacyl-CoA dehydratase (3-hydroxyhexadecanoyl-CoA) (ECOAH7), EC 4.2.1.74
   (S)-3-Hydroxyhexadecanoyl-CoA ⇌ H2O + Trans-Hexadec-2-enoyl-CoA  (cytosol)
   Genes: WP_015257860.1

26. Acyl-CoA dehydrogenase (hexadecanoyl-CoA) (ACOAD7f), EC 1.3.99.3
   FAD + Palmitoyl-CoA (n-C16:0CoA) ⇌ FADH2 + Trans-Hexadec-2-enoyl-CoA  (cytosol)
   Genes: WP_015257858.1

27. 3-hydroxyacyl-CoA dehydrogenase (3-oxohexadecanoyl-CoA) (HACD7i), EC 1.1.1.35
   (S)-3-Hydroxyhexadecanoyl-CoA + NAD+ → 3-Oxohexadecanoyl-CoA + H+ + NADH  (cytosol)
   Genes: WP_015257860.1

28. Acetyl-CoA acyltransferase (hexadecanoyl-CoA), (r) (ACACT8r)
   3-Oxooctadecanoyl-CoA + CoA ⇌ Acetyl-CoA + Palmitoyl-CoA (n-C16:0CoA)  (cytosol)

29. Acetyl-CoA carboxylase (ACCOAC), EC 6.4.1.2
   Acetyl-CoA + ATP + Bicarbonate → ADP + H+ + Malonyl-CoA + Phosphate  (cytosol)
   Genes: WP_015257330.1 and WP_015257331.1 and WP_015258033.1 and WP_015258680.1

30. Malonyl-CoA-ACP transacylase (MCOATA), EC 2.3.1.86
   Acyl carrier protein + Malonyl-CoA ⇌ CoA + Malonyl-[acyl-carrier protein]  (cytosol)
   Genes: WP_043739496.1 or (WP_006747506.1 and WP_043739496.1)

31. Fatty acid biosynthesis (n-C12:0) (C120SN)
   Acetoacetyl-ACP + 14 H+ + 4 Malonyl-[acyl-carrier protein] + 10 NADPH → 4 Acyl carrier protein + 4 CO2 + Dodecanoyl-ACP (n-C12:0ACP) + 5 H2O + 10 NADP+  (cytosol)
   Genes: (WP_015258378.1 and WP_015258749.1 and WP_015259478.1 and WP_043739498.1) or (WP_015258378.1 and WP_015259133.1 and WP_015259478.1 and WP_043739498.1)

32. Acetyl-CoA ACP transacylase (ACOATA), EC 2.3.1.86
   Acyl carrier protein + Acetyl-CoA ⇌ Acetyl-ACP + CoA  (cytosol)
   Genes: WP_015258182.1 or WP_043739498.1 or (WP_006747506.1 and WP_015258182.1)

33. Beta-ketoacyl-ACP synthase (KAS14), EC 2.3.1.86
   Acetyl-ACP + H+ + Malonyl-[acyl-carrier protein] → Acyl carrier protein + Acetoacetyl-ACP + CO2  (cytosol)
   Genes: WP_043739498.1

34. Fatty acid biosynthesis (n-C14:0) (C140SN)
   Acetoacetyl-ACP + 17 H+ + 5 Malonyl-[acyl-carrier protein] + 12 NADPH → 5 Acyl carrier protein + 5 CO2 + 6 H2O + Myristoyl-ACP (n-C14:0ACP) + 12 NADP+  (cytosol)
   Genes: (WP_015258378.1 and WP_015258749.1 and WP_015259478.1 and WP_043739498.1) or (WP_015258378.1 and WP_015259133.1 and WP_015259478.1 and WP_043739498.1)

35. Fatty acid biosynthesis (n-C16:0) (C160SN)
   Acetoacetyl-ACP + 20 H+ + 6 Malonyl-[acyl-carrier protein] + 14 NADPH → 6 Acyl carrier protein + 6 CO2 + 7 H2O + 14 NADP+ + Palmitoyl-ACP (n-C16:0ACP)  (cytosol)
   Genes: (WP_015258378.1 and WP_015258749.1 and WP_015259478.1 and WP_043739498.1) or (WP_015258378.1 and WP_015259133.1 and WP_015259478.1 and WP_043739498.1)

36. 3-hydroxy-myristoyl-ACP synthesis (KAS16)
   Dodecanoyl-ACP (n-C12:0ACP) + 2 H+ + Malonyl-[acyl-carrier protein] + NADPH → (R)-3-Hydroxytetradecanoyl-[acyl-carrier protein] + Acyl carrier protein + CO2 + NADP+  (cytosol)
   Genes: WP_015258378.1 and WP_043739498.1

37. Beta-ketoacyl-ACP synthase (2) (KAS15), EC 2.3.1.180
   Acetyl-CoA + H+ + Malonyl-[acyl-carrier protein] → Acetoacetyl-ACP + CO2 + CoA  (cytosol)
   Genes: WP_015258182.1 or WP_043739498.1

38. Malonyl-ACP decarboxylase (MACPD), EC 4.1.1.87
   H+ + Malonyl-[acyl-carrier protein] → Acetyl-ACP + CO2  (cytosol)
   Genes: WP_043739498.1

39. 3-hydroxyacyl-CoA dehydrogenase (3-oxohexanoyl-CoA) (HACD2), EC 1.1.1.35
   3-Oxohexanoyl-CoA + H+ + NADH ⇌ (S)-3-Hydroxyhexanoyl-CoA + NAD+  (cytosol)
   Genes: WP_015257860.1

40. 3-hydroxyacyl-CoA dehydrogenase (3-oxohexanoyl-CoA) (HACD2i), EC 1.1.1.35
   (S)-3-Hydroxyhexanoyl-CoA + NAD+ → 3-Oxohexanoyl-CoA + H+ + NADH  (cytosol)
   Genes: WP_015257860.1

41. 3-hydroxyacyl-CoA dehydrogenase (3-oxooctanoyl-CoA) (HACD3), EC 1.1.1.35
   3-Oxooctanoyl-CoA + H+ + NADH ⇌ (S)-3-Hydroxyoctanoyl-CoA + NAD+  (cytosol)
   Genes: WP_015257860.1

42. 3-hydroxyacyl-CoA dehydrogenase (3-oxooctanoyl-CoA) (HACD3i), EC 1.1.1.35
   (S)-3-Hydroxyoctanoyl-CoA + NAD+ → 3-Oxooctanoyl-CoA + H+ + NADH  (cytosol)
   Genes: WP_015257860.1

43. 3-hydroxyacyl-CoA dehydrogenase (3-oxododecanoyl-CoA) (HACD5), EC 1.1.1.35
   3-Oxododecanoyl-CoA + H+ + NADH ⇌ (S)-3-Hydroxydodecanoyl-CoA + NAD+  (cytosol)
   Genes: WP_015257860.1

44. 3-hydroxyacyl-CoA dehydrogenase (3-oxododecanoyl-CoA) (HACD5i), EC 1.1.1.35
   (S)-3-Hydroxydodecanoyl-CoA + NAD+ → 3-Oxododecanoyl-CoA + H+ + NADH  (cytosol)
   Genes: WP_015257860.1

45. 3-hydroxyacyl-CoA dehydrogenase (3-oxotetradecanoyl-CoA) (HACD6), EC 1.1.1.35
   3-Oxotetradecanoyl-CoA + H+ + NADH ⇌ (S)-3-Hydroxytetradecanoyl-CoA + NAD+  (cytosol)
   Genes: WP_015257860.1

46. 3-hydroxyacyl-CoA dehydrogenase (3-oxotetradecanoyl-CoA) (HACD6i), EC 1.1.1.35
   (S)-3-Hydroxytetradecanoyl-CoA + NAD+ → 3-Oxotetradecanoyl-CoA + H+ + NADH  (cytosol)
   Genes: WP_015257860.1

47. 3-hydroxyacyl-CoA dehydrogenase (3-oxooctadecanoyl-CoA), peroxisomal (HACD8), EC 1.1.1.35
   3-Oxooctadecanoyl-CoA + H+ + NADH ⇌ (S)-3-Hydroxyoctadecanoyl-CoA + NAD+  (cytosol)
   Genes: WP_015257860.1

48. 3-hydroxyacyl-CoA dehydrogenase (3-oxooctadecanoyl-CoA) (HACD8i), EC 1.1.1.35
   (S)-3-Hydroxyoctadecanoyl-CoA + NAD+ → 3-Oxooctadecanoyl-CoA + H+ + NADH  (cytosol)
   Genes: WP_015257860.1